Organism: Drosophila ananassae. Proteins placed by automatic annotation (unreviewed entries).

Member: protein xylosyltransferase (EC 2.4.2.26). Genes: Dana\oxt (GF24873, B3M6N0), xt (Q2KTA2)
  L-seryl-[protein] + UDP-alpha-D-xylose = 3-O-(beta-D-xylosyl)-L-seryl-[protein] + UDP + H(+) [RHEA:50192]

Pathway: chondroitin sulfate biosynthesis (glycan metabolism) in Drosophila ananassae.
